One subsystem of EMBL GEMs Paenibacillus polymyxa SC2, a genome-scale metabolic model of Paenibacillus polymyxa SC2: 3 reactions and 4 genes.
The model file names no subsystems; reactions are grouped by the subsystem or pathway that their identifiers have in BiGG, VMH, KEGG or MetaCyc, so a group may be only a fragment of its pathway.

1. Gamma-hydroxybutyrate dehydrogenase (NADPH), EC 1.1.1.-, 1.1.1.
   H+ + NADPH + Succinic semialdehyde ⇌ Gamma-hydroxybutyrate + NADP+  (cytosol)
   Genes: WP_013369974.1

2. Inositol 2-dehydrogenase, EC 1.1.1.18
   Myo-Inositol + NAD+ → H+ + NADH + 2-Inosose  (cytosol)
   Genes: WP_013371326.1 or WP_013371820.1

3. 3-oxoacid CoA-transferase (Succinyl-CoA: acetoacetate), EC 2.8.3.5
   Acetoacetate + Succinyl-CoA → Acetoacetyl-CoA + Succinate  (cytosol)
   Genes: WP_013369865.1

Subsystem: Central Metabolism